Photosynthesis > photophosphorylation > photosystem II > photosynthetic acclimation > non-photochemical quenching (NPQ) > qH-type antenna quenching > NPQ-regulatory protein (ROQH1)
Oryza sativa ssp. indica, MapMan bin assignment (PLAZA 5.0)

Identifier: 1.1.1.5.3.2.3
Parent bin: Photosynthesis > photophosphorylation > photosystem II > photosynthetic acclimation > non-photochemical quenching (NPQ) > qH-type antenna quenching

Genes assigned to this bin (1):
- OsR498G0305968000.01
